Organism: Quercus lobata
Source: MapMan bin assignment (PLAZA 5.0)

Genes assigned to this bin (1):
- PRMT4B (protein arginine methyltransferase 4B)

MapMan bin: Chromatin organisation > post-translational histone modification > histone arginine methylation > histone methylase (PRMT4)
Identifier: 12.3.4.2
Parent bin: Chromatin organisation > post-translational histone modification > histone arginine methylation
